TCA cycle, glyoxylate bypass in Polaribacter MED152

Genome GCF_000152945.2 (Bacteroidota); 2 of 2 orthologous groups present.

- AceA, Isocitrate lyase (COG2224; EC 4.1.3.1): MED152_RS00580 (WP_015479893.1, 543 aa)
  D-threo-isocitrate = glyoxylate + succinate
- AceB, Malate synthase (COG2225; EC 2.3.3.9): MED152_RS00575 (WP_015479892.1, 531 aa)
  glyoxylate + acetyl-CoA + H2O = (S)-malate + CoA + H(+)
